# Atrazine degradation - Sinorhizobium kummerowiae
KEGG pathway skm00791
Organism: Sinorhizobium kummerowiae (Prokaryotes > Bacteria > Alphaproteobacteria > Sinorhizobium)
Projected from a reference pathway through KEGG orthologs, so not all of it need apply to this organism.
Class: Metabolism > Xenobiotics biodegradation and metabolism

[Reactions]
  Urea => CO2. Urea + H2O <=> CO2 + 2 Ammonia (R00131, EC 3.5.1.5). Catalysed by urease subunit alpha: ureC (PZL22_002803); urease subunit beta: PZL22_002806; urease subunit gamma: PZL22_002808.
  Urea => HCO3-. Urea + 2 H2O <=> HCO3- + 2 Ammonia (R13420, EC 3.5.1.5). Catalysed by urease subunit alpha: ureC; urease subunit beta: PZL22_002806; urease subunit gamma: PZL22_002808.
  Biuret => Urea-1-carboxylate. Biuret + H2O <=> Urea-1-carboxylate + Ammonia (R05563, EC 3.5.1.84). Catalysed by biuret amidohydrolase: PZL22_002884.
